A KEGG organism pathway
Organism: Qipengyuania gelatinilytica (Prokaryotes > Bacteria > Alphaproteobacteria > Qipengyuania)
Genes are placed on KEGG's reference pathway by orthology. The organism may not use every step.

Genes
- rpoD (K3136_01975): RNA polymerase sigma factor RpoD [K03086]
- rpoN (K3136_09720): RNA polymerase factor sigma-54 [K03092]

This pathway is Flagellar assembly - Qipengyuania gelatinilytica.
KEGG pathway qge02040
Class: Cellular Processes > Cell motility
